One subsystem of SRR22360838_bin.6 (ParkinsonLab/Chicken_microbiome), a genome-scale metabolic model of Candidatus Ureaplasma intestinipullorum: 20 reactions and 16 genes.
The model file names no subsystems; reactions are grouped by the subsystem or pathway that their identifiers have in BiGG, VMH, KEGG or MetaCyc, so a group may be only a fragment of its pathway.

reaction | equation | compartment | EC | gene rule | PMID
L-Tyrosine:tRNA(Tyr) ligase (AMP-forming) | ATP + L-Tyrosine + tRNA(Tyr) <-> PPi + H+ + AMP + L-Tyrosyl-tRNA(Tyr) | cytosol | 6.1.1.1 | k141_9820_3376_4596 | -
L-Alanine:tRNA(Ala) ligase (AMP-forming) | ATP + L-Alanine + tRNA(Ala) <-> PPi + H+ + AMP + L-Alanyl-tRNA | cytosol | 6.1.1.7 | k141_15676_3182_1083 | -
L-Arginine:tRNA(Arg) ligase (AMP-forming) | ATP + L-Arginine + tRNA(Arg) <-> PPi + H+ + AMP + L-Arginyl-tRNA | cytosol | 6.1.1.19 | k141_10646_10548_8989 | -
L-Asparagine:tRNA(Asn) ligase (AMP-forming) | ATP + tRNA(Asn) + L-Asparagine <-> PPi + H+ + AMP + Asn-tRNA(Asn) | cytosol | 6.1.1.22 | k141_19976_4478_3126 | -
L-Cysteine:tRNA(Cys) ligase (AMP-forming) | ATP + L-Cysteine + tRNA(Cys) <-> PPi + H+ + AMP + L-Cysteinyl-tRNA(Cys) | cytosol | 6.1.1.16 | k141_3095_1216_2517 | -
L-Glutamine:tRNA(Gln) ligase (AMP-forming) | ATP + L-Glutamine + tRNA(Gln) <-> PPi + H+ + AMP + Gln-tRNA(Gln) | cytosol | 6.1.1.18 | - | -
Glycine:tRNA(Gly) ligase (AMP-forming) | ATP + Glycine + tRNA(Gly) -> PPi + H+ + AMP + Glycyl-tRNA(Gly) | cytosol | 6.1.1.14 | - | -
L-Histidine:tRNA(His) ligase (AMP-forming) | ATP + L-Histidine + tRNA(His) <-> PPi + H+ + AMP + L-Histidyl-tRNA(His) | cytosol | 6.1.1.21 | k141_6228_7253_8506 | -
L-Isoleucine:tRNA(Ile) ligase (AMP-forming) | ATP + L-Isoleucine + tRNA(Ile) -> PPi + H+ + AMP + L-Isoleucyl-tRNA(Ile) | cytosol | 6.1.1.5 | k141_9078_3281_603 | -
L-Leucine:tRNA(Leu) ligase (AMP-forming) | ATP + L-Leucine + tRNA(Leu) <-> PPi + H+ + AMP + L-Leucyl-tRNA | cytosol | 6.1.1.4 | - | -
L-Methionine:tRNAMet ligase (AMP-forming) | ATP + L-Methionine + tRNA(Met) <-> PPi + H+ + AMP + L-Methionyl-tRNA | cytosol | 6.1.1.10 | k141_5174_47508_48908 | -
L-Phenylalanine:tRNA(Ala) ligase (AMP-forming) | ATP + L-Phenylalanine + tRNA(Phe) <-> PPi + H+ + AMP + L-Phenylalanyl-tRNA(Phe) | cytosol | 6.1.1.20 | - | -
L-Proline:tRNA(Pro) ligase (AMP-forming) | ATP + L-Proline + tRNA(Pro) <-> PPi + 2 H+ + AMP + L-Prolyl-tRNA(Pro) | cytosol | 6.1.1.15 | k141_20923_36402_37820 | -
L-Serine:tRNA(Ser) ligase (AMP-forming) | ATP + L-Serine + tRNA(Ser) <-> PPi + 2 H+ + AMP + L-Seryl-tRNA(Ser) | cytosol | 6.1.1.11 | k141_5174_17581_18858 | -
L-Threonine:tRNA(Thr) ligase (AMP-forming) | ATP + L-Threonine + tRNA(Thr) <-> PPi + 2 H+ + AMP + L-Threonyl-tRNA(Thr) | cytosol | 6.1.1.3 | k141_15521_28582_26888 | -
L-Tryptophan -tRNA(Trp) ligase (AMP-forming) | ATP + L-Tryptophan + tRNA(Trp) -> PPi + H+ + AMP + L-Tryptophanyl-tRNA(Trp) | cytosol | 6.1.1.2 | k141_15521_39080_40069 | -
L-Valine:tRNAVal ligase (AMP-forming) | ATP + L-Valine + tRNA(Val) <-> PPi + H+ + AMP + L-Valyl-tRNA(Val) | cytosol | 6.1.1.9 | k141_19810_4736_2145 | -
L-Aspartate:tRNA(Asp) ligase (AMP-forming) | ATP + L-Aspartate + tRNA(Asp) <-> PPi + H+ + AMP + L-Aspartyl-tRNA(Asp) | cytosol | 6.1.1.23, 6.1.1.12 | k141_6228_8539_10254 | -
L-Glutamate:tRNA(Glu) ligase (AMP-forming) | ATP + L-Glutamate + tRNA-Glu -> PPi + H+ + AMP + L-Glutamyl-tRNA-Glu | cytosol | 6.1.1.17 | k141_5684_11071_9641 | -
Lysyl-tRNA synthetase | ATP + L-Lysine + tRNA(Lys) <-> PPi + H+ + AMP + L-Lysine-tRNA (Lys) | cytosol | 6.1.1.6 | k141_10008_30160_28688 | -

Genes: k141_9820_3376_4596, k141_15676_3182_1083, k141_10646_10548_8989, k141_19976_4478_3126, k141_3095_1216_2517, k141_6228_7253_8506, k141_9078_3281_603, k141_5174_47508_48908, k141_20923_36402_37820, k141_5174_17581_18858, k141_15521_28582_26888, k141_15521_39080_40069, k141_19810_4736_2145, k141_6228_8539_10254, k141_5684_11071_9641, k141_10008_30160_28688

Subsystem: tRNA charging